Protein biosynthesis > organelle machinery > mitochondrial ribosome > small ribosomal subunit proteome > component mtRPS11
Vaccinium macrocarpon, MapMan bin assignment (PLAZA 5.0)

Identifier: 17.7.1.2.9
Parent bin: Protein biosynthesis > organelle machinery > mitochondrial ribosome > small ribosomal subunit proteome

Genes assigned to this bin (1):
- vmacro00059
